Organism: Aestuariibaculum suncheonense. Proteins placed by automatic annotation (unreviewed entries).

Other members. Genes: ICJ84_02245 (A0A8J6QPC6)

Pathway: purine nucleoside salvage (purine metabolism) in Aestuariibaculum suncheonense.
